Calvin cycle in Salinicoccus hispanicus

Class: Carbohydrate biosynthesis. Proteins placed by automatic annotation (unreviewed entries).

Member: transketolase (EC 2.2.1.1). Genes: tkt (GQ671_01340, A0A6N8TVL1)
  D-sedoheptulose 7-phosphate + D-glyceraldehyde 3-phosphate = aldehydo-D-ribose 5-phosphate + D-xylulose 5-phosphate [RHEA:10508]
Member: 1-deoxy-D-xylulose-5-phosphate synthase (EC 2.2.1.7). Genes: dxs (GQ671_02760, A0A6N8TWD9)
  D-glyceraldehyde 3-phosphate + pyruvate + H(+) = 1-deoxy-D-xylulose 5-phosphate + CO2 [RHEA:12605]
